# Homologous recombination - Enterococcus saigonensis
KEGG pathway esg03440
Organism: Enterococcus saigonensis (Prokaryotes > Bacteria > Bacilli > Enterococcus)
The steps and any description are KEGG's general ones. This genome's genes are matched to them by orthology.
Class: Genetic Information Processing > Replication and repair

Homologous recombination (HR) is essential for the accurate repair of DNA double-strand breaks (DSBs), potentially lethal lesions. HR takes place in the late S-G2 phase of the cell cycle and involves the generation of a single-stranded region of DNA, followed by strand invasion, formation of a Holliday junction, DNA synthesis using the intact strand as a template, branch migration and resolution. It is investigated that RecA/Rad51 family proteins play a central role. The breast cancer susceptibility protein Brca2 and the RecQ helicase BLM (Bloom syndrome mutated) are tumor suppressors that maintain genome integrity, at least in part, through HR.

Genes
recJ (EsVE80_13650): single-stranded-DNA-specific exonuclease RecJ [K07462; EC 3.1.-.-]
ssb_1 (EsVE80_00090): single-stranded DNA-binding protein [K03111]
ssb_2 (EsVE80_21930): single-stranded DNA-binding protein [K03111]
recF (EsVE80_00050): DNA replication and repair protein RecF [K03629]
recO (EsVE80_09190): DNA repair protein RecO [K03584]
recR (EsVE80_07660): recombination protein RecR [K06187]
recA (EsVE80_01640): protein RecA [K03553]
polA (EsVE80_14780): DNA polymerase [K02335; EC 2.7.7.7]
ruvA (EsVE80_21340): Holliday junction ATP-dependent DNA helicase RuvA [K03550]
ruvB (EsVE80_21330): Holliday junction ATP-dependent DNA helicase RuvB [K03551; EC 5.6.2.4]
recG (EsVE80_22720): ATP-dependent DNA helicase RecG [K03655; EC 5.6.2.4]
recD (EsVE80_19300): ATP-dependent RecD-like DNA helicase [K03581; EC 3.1.11.5]
dnaE (EsVE80_15960): DNA-directed DNA polymerase [K02337; EC 2.7.7.7]
polC (EsVE80_10720): DNA polymerase III PolC-type [K03763; EC 2.7.7.7]
dnaZX (EsVE80_07640): DNA polymerase III subunit gamma/tau [K02343; EC 2.7.7.7]
holA (EsVE80_11780): DNA polymerase III subunit delta [K02340; EC 2.7.7.7]
holB (EsVE80_07690): DNA polymerase III subunit delta' [K02341; EC 2.7.7.7]
EsVE80_18540: exonuclease [K02342; EC 2.7.7.7]
priB (EsVE80_02300): primosomal protein N' [K04066; EC 5.6.2.4]
